Pathway: Other glycan degradation - Eleginops maclovinus (Patagonian blennie)
KEGG pathway emac00511
Organism: Eleginops maclovinus (Patagonian blennie) (Eukaryotes > Animals > Fishes > other Teleostei)
Derived from the reference map by orthology, which does not show that the pathway is active here.
Class: Metabolism > Glycan biosynthesis and metabolism

[Genes]
neu1 (134875198): sialidase-1 [K01186; EC 3.2.1.18]
man2c1 (134883055): LOW QUALITY PROTEIN: alpha-mannosidase 2C1 [K01191; EC 3.2.1.24]
manba (134881802): beta-mannosidase [K01192; EC 3.2.1.25]
gba1 (134861404): lysosomal acid glucosylceramidase [K01201; EC 3.2.1.45]
134875517: LOW QUALITY PROTEIN: tissue alpha-L-fucosidase-like [K01206; EC 3.2.1.51]
fuca2 (134881285): LOW QUALITY PROTEIN: plasma alpha-L-fucosidase [K01206; EC 3.2.1.51]
engase (134877813): LOW QUALITY PROTEIN: cytosolic endo-beta-N-acetylglucosaminidase [K01227; EC 3.2.1.96]
aga (134860225): N(4)-(beta-N-acetylglucosaminyl)-L-asparaginase [K01444; EC 3.5.1.26]
glb1 (134864811): LOW QUALITY PROTEIN: beta-galactosidase [K12309; EC 3.2.1.23]
man2b1 (134865143): LOW QUALITY PROTEIN: lysosomal alpha-mannosidase [K12311; EC 3.2.1.24]
man2b2 (134876326): epididymis-specific alpha-mannosidase [K12312; EC 3.2.1.24]
134864035: sialidase-3-like [K12357; EC 3.2.1.18]
134872563: sialidase-3-like [K12357; EC 3.2.1.18]
neu4 (134880828): sialidase-4 isoform X1 [K12357; EC 3.2.1.18]
hexb (134868422): beta-hexosaminidase subunit beta isoform X1 [K12373; EC 3.2.1.52]
hexa (134878232): beta-hexosaminidase subunit alpha [K12373; EC 3.2.1.52]
hexd (134870512): hexosaminidase D [K14459; EC 3.2.1.52]
gba2 (134872037): non-lysosomal glucosylceramidase [K17108; EC 3.2.1.45]
